Organism: Luminiphilus syltensis NOR5-1B. Proteins placed by automatic annotation (unreviewed entries).

Sub-pathway: L-glutamate from L-proline
Step 2 of 2: L-glutamate gamma-semialdehyde dehydrogenase (EC 1.2.1.88); proline dehydrogenase (EC 1.5.5.2). Genes: NOR51B_2322 (B8KTW3)
  L-glutamate 5-semialdehyde + NAD(+) + H2O = L-glutamate + NADH + 2 H(+) [RHEA:30235]
  L-proline + a quinone = (S)-1-pyrroline-5-carboxylate + a quinol + H(+) [RHEA:23784]

Pathway: L-proline degradation into L-glutamate (amino-acid degradation) in Luminiphilus syltensis NOR5-1B.
